Organism: Polytolypa hystricis UAMH7299. Proteins placed by automatic annotation (unreviewed entries).

Member: succinate-semialdehyde dehydrogenase (NAD(+)) (EC 1.2.1.24); succinate-semialdehyde dehydrogenase [NAD(P)(+)] (EC 1.2.1.16); succinate-semialdehyde dehydrogenase (NADP(+)) (EC 1.2.1.79). Genes: AJ80_06078 (A0A2B7XQN4)
  succinate semialdehyde + NAD(+) + H2O = succinate + NADH + 2 H(+) [RHEA:13217]
  succinate semialdehyde + NADP(+) + H2O = succinate + NADPH + 2 H(+) [RHEA:13213]

Pathway: 4-aminobutanoate degradation (amino-acid degradation) in Polytolypa hystricis UAMH7299.
